Organism: Triticum turgidum
Source: MapMan bin assignment (PLAZA 5.0)

Genes assigned to this bin (3):
- TRITD3Av1G113730
- TRITD3Bv1G105520
- TRITD3Bv1G105600

MapMan bin: RNA processing > pre-mRNA splicing > spliceosome-associated non-snRNP factor activities > SMU splicing factor complex > component SMU1
Identifier: 16.2.6.10.1
Parent bin: RNA processing > pre-mRNA splicing > spliceosome-associated non-snRNP factor activities > SMU splicing factor complex
